Siroheme biosynthesis in Robinsoniella peoriensis

Class: Porphyrin-containing compound metabolism. Proteins placed by automatic annotation (unreviewed entries).

Sub-pathway: sirohydrochlorin from precorrin-2
Step 1 of 1: precorrin-2 dehydrogenase (EC 1.3.1.76). Genes: sirC (DSM106044_02557, A0A4U8Q7W3)
  precorrin-2 + NAD(+) = sirohydrochlorin + NADH + 2 H(+) [RHEA:15613]
